Organism: Zea mays
Source: MapMan bin assignment (MapMan store resource 537)

Genes assigned to this bin (1):
- LOC542329 (phytoene desaturase)

MapMan bin: Secondary metabolism > terpenoids > carotenoid biosynthesis > carotenes > phytoene desaturase (PDS)
Identifier: 9.1.6.1.2
Parent bin: Secondary metabolism > terpenoids > carotenoid biosynthesis > carotenes
